L-glutamate degradation via mesaconate pathway in Dendrosporobacter quercicolus

Class: Amino-acid degradation. Proteins placed by automatic annotation (unreviewed entries).

Sub-pathway: acetate and pyruvate from L-glutamate
Step 1 of 4: methylaspartate mutase (EC 5.4.99.1). Genes: glmE (SAMN04488502_11728, A0A1H0AB93), glmS (SAMN04488502_11730, A0A1H0ACG1)
  (2S,3S)-3-methyl-L-aspartate = L-glutamate [RHEA:12857]
Step 2 of 4: methylaspartate ammonia-lyase (EC 4.3.1.2). Genes: SAMN04488502_11727 (A0A1H0ABD2)
  (2S,3S)-3-methyl-L-aspartate = mesaconate + NH4(+) [RHEA:12829]
